A KEGG organism pathway
Organism: Neodiprion virginianus (Eukaryotes > Animals > Insects > Hymenoptera)
Projected from a reference pathway through KEGG orthologs, so not all of it need apply to this organism.
Only part of this genome's gene assignments is listed here.

Genes:
  MRP (124301561): ATP-binding cassette, subfamily C (CFTR/MRP), member 1 [K05665; EC 7.6.2.3]
  124306793: sensory neuron membrane protein 2-like [K13885]
  124303033: pancreatic triacylglycerol lipase [K14073; EC 3.1.1.3]
  124306429: solute carrier family 23 (nucleobase transporter), member 1 [K14611]
  124302710: proton-coupled folate transporter-like [K14613]
  124305285: tetracycline resistance protein, class D-like isoform X1 [K14613]

This pathway is Vitamin digestion and absorption - Neodiprion virginianus.
KEGG pathway nvg04977
Class: Organismal Systems > Digestive system
